A KEGG organism pathway
Organism: Microcaecilia unicolor (Eukaryotes > Animals > Amphibians > Gymnophiona)
The steps and any description are KEGG's general ones. This genome's genes are matched to them by orthology.

Reaction sequence 1:
Step 1: 3-Phospho-D-glycerate <=> 3-Phosphonooxypyruvate. 3-Phospho-D-glycerate + NAD+ <=> 3-Phosphonooxypyruvate + NADH + H+ (R01513, EC 1.1.1.95). Catalysed by D-3-phosphoglycerate dehydrogenase / 2-oxoglutarate reductase: 115474244, 115474404.
Step 2: 3-Phosphonooxypyruvate <=> O-Phospho-L-serine. O-Phospho-L-serine + 2-Oxoglutarate <=> 3-Phosphonooxypyruvate + L-Glutamate (R04173, EC 2.6.1.52). Catalysed by phosphoserine aminotransferase: PSAT1 (115478821).
Step 3: O-Phospho-L-serine => L-Serine. O-Phospho-L-serine + H2O <=> L-Serine + Orthophosphate (R00582, EC 3.1.3.3). Catalysed by phosphoserine phosphatase: PSPH (115456572).

Reaction sequence 2:
Step 1: Choline => Betaine aldehyde. Choline + Acceptor <=> Betaine aldehyde + Reduced acceptor (R01025, EC 1.1.99.1). Catalysed by choline dehydrogenase: CHDH (115472750).
Step 2: Betaine aldehyde => Betaine. Betaine aldehyde + NAD+ + H2O <=> Betaine + NADH + 2 H+ (R02565, EC 1.2.1.8). Catalysed by aldehyde dehydrogenase family 7 member A1: ALDH7A1 (115463235). Alternatively: Betaine aldehyde + NADP+ + H2O <=> Betaine + NADPH + 2 H+ (R02566, EC 1.2.1.8). Catalysed by aldehyde dehydrogenase family 7 member A1: ALDH7A1.

Reaction sequence 3:
Step 1: Glycine + Lipoylprotein <=> [Protein]-S8-aminomethyldihydrolipoyllysine + CO2 (R03425, EC 1.4.4.2). Catalysed by glycine cleavage system P protein (glycine dehydrogenase): GLDC (115463357).
Step 2: [Protein]-S8-aminomethyldihydrolipoyllysine + Tetrahydrofolate <=> Dihydrolipoylprotein + 5,10-Methylenetetrahydrofolate + Ammonia (R04125, EC 2.1.2.10). Catalysed by glycine cleavage system T protein (aminomethyltransferase): AMT (115471735).
Step 3: Dihydrolipoylprotein => Lipoylprotein. Dihydrolipoylprotein + NAD+ <=> Lipoylprotein + NADH + H+ (R03815, EC 1.8.1.4). Catalysed by dihydrolipoyl dehydrogenase: DLD (115478531).
Step 4: From the substrate of step 2: Glycine + Tetrahydrofolate => Ammonia + 5,10-Methylenetetrahydrofolate. Glycine + Tetrahydrofolate + NAD+ <=> 5,10-Methylenetetrahydrofolate + Ammonia + CO2 + NADH + H+ (R01221, EC 1.4.1.27). Catalysed by glycine cleavage system P protein (glycine dehydrogenase): GLDC; dihydrolipoyl dehydrogenase: DLD; glycine cleavage system T protein (aminomethyltransferase): AMT; glycine cleavage system H protein: GCSH (115470899).

Reaction sequence 4:
Step 1: Betaine => N,N-Dimethylglycine. Betaine + L-Homocysteine <=> N,N-Dimethylglycine + L-Methionine (R02821, EC 2.1.1.5). Catalysed by betaine-homocysteine S-methyltransferase: 115463048.
Step 2: N,N-Dimethylglycine => Sarcosine. N,N-Dimethylglycine + Tetrahydrofolate + Electron-transferring flavoprotein <=> Sarcosine + 5,10-Methylenetetrahydrofolate + Reduced electron-transferring flavoprotein (R01565, EC 1.5.8.4). Catalysed by dimethylglycine dehydrogenase: DMGDH (115463049).
Step 3: Sarcosine => Glycine. Sarcosine + Tetrahydrofolate + Electron-transferring flavoprotein <=> Glycine + 5,10-Methylenetetrahydrofolate + Reduced electron-transferring flavoprotein (R00611, EC 1.5.8.3). Catalysed by sarcosine dehydrogenase: SARDH (115473063).

Reaction sequence 5:
Step 1: L-Serine + L-Homocysteine => L-Cystathionine. L-Serine + L-Homocysteine <=> L-Cystathionine + H2O (R01290, EC 4.2.1.22). Catalysed by cystathionine beta-synthase: CBS (115470541).
Step 2: L-Cystathionine <=> L-Cysteine. L-Cystathionine + H2O <=> L-Cysteine + Ammonia + 2-Oxobutanoate (R01001, EC 4.4.1.1). Catalysed by cystathionine gamma-lyase: CTH (115472000).

Reaction sequence 6:
Step 1: L-Arginine => Guanidinoacetate. L-Arginine + Glycine <=> L-Ornithine + Guanidinoacetate (R00565, EC 2.1.4.1). Catalysed by glycine amidinotransferase: GATM (115459815).
Step 2: Guanidinoacetate => Creatine. S-Adenosyl-L-methionine + Guanidinoacetate <=> S-Adenosyl-L-homocysteine + Creatine (R01883, EC 2.1.1.2). Catalysed by guanidinoacetate N-methyltransferase: GAMT (115479445).
Step 3: Creatine => Phosphocreatine. ATP + Creatine <=> ADP + Phosphocreatine (R01881, EC 2.7.3.2). Catalysed by creatine kinase: CKMT1A (115459842), CKB (115477402); creatine kinase M-type: CKM (115479661).
Step 4: Phosphocreatine => Creatinine. Phosphocreatine <=> Creatinine + Orthophosphate (R07420). Non-enzymatic.

Further reactions:
Sarcosine => Glycine. Sarcosine + H2O + Oxygen <=> Glycine + Formaldehyde + Hydrogen peroxide (R00610, EC 1.5.3.1). Catalysed by sarcosine oxidase / L-pipecolate oxidase: PIPOX (115456622).
Glycine <=> L-Serine. 5,10-Methylenetetrahydrofolate + Glycine + H2O <=> Tetrahydrofolate + L-Serine (R00945, EC 2.1.2.1). Catalysed by glycine hydroxymethyltransferase: SHMT1 (115476745), SHMT2 (115465855).
L-Serine => Pyruvate. L-Serine <=> Pyruvate + Ammonia (R00220, EC 4.3.1.17, 4.3.1.19). Catalysed by L-serine/L-threonine ammonia-lyase: 115480443.
L-Threonine <=> Glycine. L-Threonine <=> Glycine + Acetaldehyde (R00751, EC 4.1.2.48). Catalysed by threonine aldolase: 115473574, 115472586.
Glycine => Glyoxylate. Glycine + H2O + Oxygen <=> Glyoxylate + Ammonia + Hydrogen peroxide (R00366, EC 1.4.3.3). Catalysed by D-amino-acid oxidase: 115479103, DAO (115479408).
Glycine <=> Sarcosine. S-Adenosyl-L-methionine + Glycine <=> S-Adenosyl-L-homocysteine + Sarcosine (R00367, EC 2.1.1.20). Catalysed by glycine N-methyltransferase: GNMT (115465289).
Glycine <=> L-2-Amino-3-oxobutanoic acid. Acetyl-CoA + Glycine <=> CoA + L-2-Amino-3-oxobutanoic acid (R00371, EC 2.3.1.29). Catalysed by glycine C-acetyltransferase: GCAT (115473233).
Aminoacetone => Methylglyoxal. Aminoacetone + H2O + Oxygen <=> Methylglyoxal + Ammonia + Hydrogen peroxide (R02529, EC 1.4.3.21, 1.4.3.4). Catalysed by monoamine oxidase: 115469568, 115469747, 115458927; primary-amine oxidase: 115481417.
Glycine <=> Glyoxylate. Glycine + 2-Oxoglutarate <=> Glyoxylate + L-Glutamate (R00372, EC 2.6.1.44). Catalysed by alanine-glyoxylate transaminase / (R)-3-amino-2-methylpropionate-pyruvate transaminase: AGXT2 (115462930); alanine-glyoxylate transaminase / serine-glyoxylate transaminase / serine-pyruvate transaminase: AGXT (115478497).
Glycine => 5-Aminolevulinate. Succinyl-CoA + Glycine <=> 5-Aminolevulinate + CoA + CO2 (R00830, EC 2.3.1.37). Catalysed by 5-aminolevulinate synthase: ALAS2 (115463492), ALAS1 (115473308).
Glycine <=> L-Allothreonine. L-Allothreonine <=> Glycine + Acetaldehyde (R06171, EC 4.1.2.48). Catalysed by threonine aldolase: 115473574, 115472586.
L-Threonine => 2-Oxobutanoate. L-Threonine <=> 2-Oxobutanoate + Ammonia (R00996, EC 4.3.1.19). Catalysed by L-serine/L-threonine ammonia-lyase: 115480443.
L-Threonine => L-2-Amino-3-oxobutanoic acid. L-Threonine + NAD+ <=> L-2-Amino-3-oxobutanoic acid + NADH + H+ (R01465, EC 1.1.1.103). Catalysed by threonine 3-dehydrogenase: 115467051.
L-Serine <=> Hydroxypyruvate. L-Serine + Pyruvate <=> Hydroxypyruvate + L-Alanine (R00585, EC 2.6.1.51). Catalysed by alanine-glyoxylate transaminase / serine-glyoxylate transaminase / serine-pyruvate transaminase: AGXT.
L-Serine <=> Glycine. L-Serine + Glyoxylate <=> Hydroxypyruvate + Glycine (R00588, EC 2.6.1.45). Catalysed by alanine-glyoxylate transaminase / serine-glyoxylate transaminase / serine-pyruvate transaminase: AGXT.
D-Serine <=> Pyruvate. D-Serine <=> Pyruvate + Ammonia (R00221, EC 4.3.1.18). Catalysed by D-serine ammonia-lyase: 115465980.
L-Serine => L-Cysteine. L-Serine + Hydrogen sulfide <=> L-Cysteine + H2O (R00891, EC 4.2.1.22). Catalysed by cystathionine beta-synthase: CBS.
D-Glycerate <=> Hydroxypyruvate. D-Glycerate + NAD+ <=> Hydroxypyruvate + NADH + H+ (R01388, EC 1.1.1.81). Catalysed by glyoxylate/hydroxypyruvate reductase: 115463657, GRHPR (115463658).
D-Glycerate <=> Hydroxypyruvate. D-Glycerate + NADP+ <=> Hydroxypyruvate + NADPH + H+ (R01392, EC 1.1.1.79, 1.1.1.81). Catalysed by glyoxylate/hydroxypyruvate reductase: 115463657, GRHPR.
D-Glycerate => 2-Phospho-D-glycerate. D-Glycerate + ATP <=> 2-Phospho-D-glycerate + ADP (R08572, EC 2.7.1.165). Catalysed by glycerate 2-kinase: GLYCTK (115471606).
2-Phospho-D-glycerate <=> 3-Phospho-D-glycerate (R01518, EC 5.4.2.11). Catalysed by 2,3-bisphosphoglycerate-dependent phosphoglycerate mutase: PGAM2 (115469262), PGAM1 (115470027); bisphosphoglycerate/phosphoglycerate mutase: BPGM (115477952).

Compounds on the reference map, across all species:
CO2; Ammonia; Pyruvate; Glycine; Glyoxylate; L-Aspartate; L-Serine; L-Tryptophan; L-Cysteine; Tetrahydrofolate; 2-Oxobutanoate; Choline; 5,10-Methylenetetrahydrofolate; Hydroxypyruvate; L-Threonine; 3-Phospho-D-glycerate; Sarcosine; D-Glycerate; L-Homoserine; Creatine; 5-Aminolevulinate; L-Aspartate 4-semialdehyde; Methylglyoxal; Betaine aldehyde; Guanidinoacetate; 2-Phospho-D-glycerate; Betaine; D-Serine; 1,3-Diaminopropane; O-Phospho-L-serine; N,N-Dimethylglycine; O-Phospho-L-homoserine; [Protein]-S8-aminomethyldihydrolipoyllysine; Aminoacetone; Lipoylprotein; L-Cystathionine; Phosphatidylserine; Dihydrolipoylprotein; 4-Phospho-L-aspartate; (R)-1-Aminopropan-2-ol; 3-Phosphonooxypyruvate; L-2,4-Diaminobutanoate; L-2-Amino-3-oxobutanoic acid; L-Allothreonine; Ectoine; N(gamma)-Acetyldiaminobutyrate; 5-Hydroxyectoine; N(alpha)-Acetyl-L-2,4-diaminobutyrate

Name of this pathway: Glycine, serine and threonine metabolism - Microcaecilia unicolor
KEGG pathway muo00260
Class: Metabolism > Amino acid metabolism

Serine is derived from 3-phospho-D-glycerate, an intermediate of glycolysis, and glycine is derived from serine. Threonine is an essential amino acid, which animals cannot synthesize. In bacteria and plants, threonine is derived from aspartate.

Modules complete in this genome:
Serine biosynthesis, glycerate-3P => serine (M00020)
Cysteine biosynthesis, homocysteine + serine => cysteine (M00338)
Creatine pathway (M00047)
Betaine biosynthesis, choline => betaine (M00555)
Glycine cleavage system (M00621)
Betaine metabolism, animals, betaine => glycine (M00974)

Related pathways:
Glycolysis / Gluconeogenesis; Citrate cycle (TCA cycle); Purine metabolism; Alanine, aspartate and glutamate metabolism; Cysteine and methionine metabolism; Valine, leucine and isoleucine biosynthesis; Arginine and proline metabolism; D-Amino acid metabolism; Glycerophospholipid metabolism; Sphingolipid metabolism; Pyruvate metabolism; Glyoxylate and dicarboxylate metabolism; Propanoate metabolism; Porphyrin metabolism; Sulfur metabolism
